RNA polymerase - Aphidius gifuensis
KEGG pathway agif03020
Organism: Aphidius gifuensis (Eukaryotes > Animals > Insects > Hymenoptera)
Derived from the reference map by orthology, which does not show that the pathway is active here.
Class: Genetic Information Processing > Transcription

[Genes]
122848312: DNA-directed RNA polymerase II subunit RPB2-like [K03010; EC 2.7.7.6]
122849511: DNA-directed RNA polymerase II subunit RPB2-like [K03010; EC 2.7.7.6]
122853144: DNA-directed RNA polymerase II subunit RPB2 [K03010; EC 2.7.7.6]
RpII215 (122855999): DNA-directed RNA polymerase II subunit RPB1 isoform X1 [K03006; EC 2.7.7.6]
RpII33 (122856016): DNA-directed RNA polymerase II subunit RPB3 [K03011]
Rpb11 (122847521): DNA-directed RNA polymerase II subunit RPB11 [K03008]
122848484: DNA-directed RNA polymerase II subunit Rpb4-like [K03012]
Rpb7 (122857440): DNA-directed RNA polymerase II subunit RPB7 [K03015]
RpII15 (122848755): DNA-directed RNA polymerase II subunit RPB9 [K03017]
Polr2M (122857948): DNA-directed RNA polymerase II subunit GRINL1A [K21987]
Polr3A (122855723): DNA-directed RNA polymerase III subunit RPC1 [K03018; EC 2.7.7.6]
l(2)37Cg (122859211): probable DNA-directed RNA polymerases I and III subunit RPAC2 [K03020]
Polr1C (122858414): DNA-directed RNA polymerases I and III subunit RPAC1 isoform X1 [K03027]
Polr3C (122852641): DNA-directed RNA polymerase III subunit RPC3 [K03023]
RpIIIC53 (122854393): uncharacterized protein LOC122854393 [K03026]
Polr3E (122851582): DNA-directed RNA polymerase III subunit RPC5 [K14721]
Polr3F (122853337): probable DNA-directed RNA polymerase III subunit RPC6 [K03025]
Polr3G (122851574): DNA-directed RNA polymerase III subunit RPC7 [K03024]
Polr3H (122850184): DNA-directed RNA polymerase III subunit RPC8 [K03022]
122849395: uncharacterized protein LOC122849395 [K25304]
122851206: DNA-directed RNA polymerase III subunit RPC9-like [K25304]
crcp (122857213): DNA-directed RNA polymerase III subunit RPC9 [K25304]
Polr3K (122850217): DNA-directed RNA polymerase III subunit RPC10 [K03019]
RpI135 (122853507): DNA-directed RNA polymerase I subunit RPA2 [K03002; EC 2.7.7.6]
RpI12 (122860442): DNA-directed RNA polymerase I subunit RPA12 [K03000]
Polr1F (122856237): DNA-directed RNA polymerase I subunit RPA43 [K03004]
Polr1E (122854790): DNA-directed RNA polymerase I subunit rpa49 [K03005]
122857980: DNA-directed RNA polymerases I, II, and III subunit RPABC1-like [K03013]
122857983: DNA-directed RNA polymerases I, II, and III subunit RPABC1-like [K03013]
122857984: DNA-directed RNA polymerases I, II, and III subunit RPABC1-like [K03013]
RpII18 (122849871): DNA-directed RNA polymerases I, II, and III subunit RPABC2 [K03014]
Rpb8 (122855959): DNA-directed RNA polymerases I, II, and III subunit RPABC3 [K03016]
Rpb12 (122854811): DNA-directed RNA polymerases I, II, and III subunit RPABC4 [K03009]
Rpb10 (122857090): DNA-directed RNA polymerases I, II, and III subunit RPABC5 [K03007]
